# Biotin metabolism - Moraxella sp. FZFQ2102
KEGG pathway mora00780
Organism: Moraxella sp. FZFQ2102 (Prokaryotes > Bacteria > other Gammaproteobacteria > Moraxella)
Derived from the reference map by orthology, which does not show that the pathway is active here.
Class: Metabolism > Metabolism of cofactors and vitamins

[Biotin biosynthesis, pimeloyl-ACP/CoA => biotin (module M00123, complete in this genome)]
1. Pimeloyl-[acyl-carrier protein] => 8-Amino-7-oxononanoate. Pimeloyl-[acyl-carrier protein] + L-Alanine <=> 8-Amino-7-oxononanoate + Acyl-carrier protein + CO2 (R10124, EC 2.3.1.47). Catalysed by 8-amino-7-oxononanoate synthase: NGM44_04065.
2. New starting compound: Pimeloyl-CoA => 8-Amino-7-oxononanoate. Pimeloyl-CoA + L-Alanine <=> 8-Amino-7-oxononanoate + CoA + CO2 (R03210, EC 2.3.1.47). Catalysed by 8-amino-7-oxononanoate synthase: NGM44_04065.
3. 8-Amino-7-oxononanoate => 7,8-Diaminononanoate. S-Adenosyl-L-methionine + 8-Amino-7-oxononanoate <=> S-Adenosyl-4-methylthio-2-oxobutanoate + 7,8-Diaminononanoate (R03231, EC 2.6.1.62). Catalysed by adenosylmethionine---8-amino-7-oxononanoate aminotransferase: bioA (NGM44_04070).
4. 7,8-Diaminononanoate => Dethiobiotin. ATP + 7,8-Diaminononanoate + CO2 <=> ADP + Orthophosphate + Dethiobiotin (R03182, EC 6.3.3.3). Catalysed by dethiobiotin synthetase: bioD (NGM44_04055).
5. Dethiobiotin => Biotin. Dethiobiotin + Sulfur donor + 2 S-Adenosyl-L-methionine + 2 e- + 2 H+ <=> Biotin + 2 L-Methionine + 2 5'-Deoxyadenosine (R01078, EC 2.8.1.6). Catalysed by biotin synthase: bioB (NGM44_02825).

[Pimeloyl-ACP biosynthesis, BioC-BioH pathway, malonyl-ACP => pimeloyl-ACP (module M00572, partly present)]
1. Malonyl-[acyl-carrier protein] => Malonyl-[acp] methyl ester. S-Adenosyl-L-methionine + Malonyl-[acyl-carrier protein] <=> S-Adenosyl-L-homocysteine + Malonyl-[acp] methyl ester (R09543, EC 2.1.1.197). Catalysed by malonyl-CoA O-methyltransferase: bioC (NGM44_04060).
2. Malonyl-[acp] methyl ester => 3-Ketoglutaryl-[acp] methyl ester. Malonyl-[acp] methyl ester + Malonyl-[acyl-carrier protein] <=> 3-Ketoglutaryl-[acp] methyl ester + CO2 + Acyl-carrier protein (R10115, EC 2.3.1.179, 2.3.1.41). Catalysed by 3-oxoacyl-[acyl-carrier-protein] synthase I: NGM44_06710; 3-oxoacyl-[acyl-carrier-protein] synthase II: fabF (NGM44_06010).
3. 3-Ketoglutaryl-[acp] methyl ester => 3-Hydroxyglutaryl-[acp] methyl ester. 3-Ketoglutaryl-[acp] methyl ester + NADPH + H+ <=> 3-Hydroxyglutaryl-[acp] methyl ester + NADP+ (R10116, EC 1.1.1.100). Catalysed by 3-oxoacyl-[acyl-carrier protein] reductase: NGM44_01505, fabG (NGM44_07150).
4. 3-Hydroxyglutaryl-[acp] methyl ester => Enoylglutaryl-[acp] methyl ester. 3-Hydroxyglutaryl-[acp] methyl ester <=> Enoylglutaryl-[acp] methyl ester + H2O (R10117, EC 4.2.1.59). Catalysed by 3-hydroxyacyl-[acyl-carrier-protein] dehydratase: fabZ (NGM44_09025).
5. Enoylglutaryl-[acp] methyl ester => Glutaryl-[acp] methyl ester. Enoylglutaryl-[acp] methyl ester + NADPH + H+ <=> Glutaryl-[acp] methyl ester + NADP+ (R10118, EC 1.3.1.10). Catalysed by enoyl-[acyl-carrier protein] reductase I: NGM44_00935.
6. Glutaryl-[acp] methyl ester => 3-Ketopimeloyl-[acp] methyl ester. Glutaryl-[acp] methyl ester + Malonyl-[acyl-carrier protein] <=> 3-Ketopimeloyl-[acp] methyl ester + CO2 + Acyl-carrier protein (R10119, EC 2.3.1.179, 2.3.1.41). Catalysed by 3-oxoacyl-[acyl-carrier-protein] synthase I: NGM44_06710; 3-oxoacyl-[acyl-carrier-protein] synthase II: fabF.
7. 3-Ketopimeloyl-[acp] methyl ester => 3-Hydroxypimeloyl-[acp] methyl ester. 3-Ketopimeloyl-[acp] methyl ester + NADPH + H+ <=> 3-Hydroxypimeloyl-[acp] methyl ester + NADP+ (R10120, EC 1.1.1.100). Catalysed by 3-oxoacyl-[acyl-carrier protein] reductase: NGM44_01505, fabG.
8. 3-Hydroxypimeloyl-[acp] methyl ester => Enoylpimeloyl-[acp] methyl ester. 3-Hydroxypimeloyl-[acp] methyl ester <=> Enoylpimeloyl-[acp] methyl ester + H2O (R10121, EC 4.2.1.59). Catalysed by 3-hydroxyacyl-[acyl-carrier-protein] dehydratase: fabZ.
9. Enoylpimeloyl-[acp] methyl ester => Pimeloyl-[acyl-carrier protein] methyl ester. Enoylpimeloyl-[acp] methyl ester + NADPH + H+ <=> Pimeloyl-[acyl-carrier protein] methyl ester + NADP+ (R10122, EC 1.3.1.10). Catalysed by enoyl-[acyl-carrier protein] reductase I: NGM44_00935.
10. Pimeloyl-[acyl-carrier protein] methyl ester => Pimeloyl-[acyl-carrier protein]. Reaction R09725. No gene is listed for this step.

[Further reactions]
  8-Amino-7-(carboxyamino)nonanoate => Dethiobiotin. 8-Amino-7-(carboxyamino)nonanoate + ATP <=> Dethiobiotin + ADP + Orthophosphate (R12934, EC 6.3.3.3). Catalysed by dethiobiotin synthetase: bioD.
  Biotin => Biotinyl-5'-AMP. ATP + Biotin <=> Diphosphate + Biotinyl-5'-AMP (R01074, EC 6.3.4.15). Catalysed by BirA family transcriptional regulator, biotin operon repressor / biotin---[acetyl-CoA-carboxylase] ligase: NGM44_03100.
  Biotinyl-5'-AMP => Holo-[carboxylase]. Biotinyl-5'-AMP + Apo-[carboxylase] <=> AMP + Holo-[carboxylase] (R05145, EC 6.3.4.15). Catalysed by BirA family transcriptional regulator, biotin operon repressor / biotin---[acetyl-CoA-carboxylase] ligase: NGM44_03100.

[Modules complete in this genome]
  Biotin biosynthesis, pimeloyl-ACP/CoA => biotin (M00123)
